# Purine metabolism - Saccharolobus islandicus REY15A
KEGG pathway sir00230
Organism: Saccharolobus islandicus REY15A (Prokaryotes > Archaea > Thermoproteota > Saccharolobus)
Projected from a reference pathway through KEGG orthologs, so not all of it need apply to this organism.
Class: Metabolism > Nucleotide metabolism

## Adenine ribonucleotide biosynthesis, IMP => ADP,ATP (module M00049, complete in this genome)
1) IMP => N6-(1,2-Dicarboxyethyl)-AMP. GTP + IMP + L-Aspartate <=> GDP + Orthophosphate + N6-(1,2-Dicarboxyethyl)-AMP (R01135, EC 6.3.4.4). Catalysed by adenylosuccinate synthase: SiRe_1753.
2) N6-(1,2-Dicarboxyethyl)-AMP => AMP. N6-(1,2-Dicarboxyethyl)-AMP <=> Fumarate + AMP (R01083, EC 4.3.2.2). Catalysed by adenylosuccinate lyase: SiRe_1755.
3) AMP <=> ADP. ATP + AMP <=> 2 ADP (R00127, EC 2.7.4.3). Catalysed by adenylate kinase: SiRe_1312; adenylate kinase: SiRe_1540.
4) ADP <=> ATP. ATP + NDP <=> ADP + Nucleoside triphosphate (R00331, EC 2.7.4.6). Catalysed by nucleoside-diphosphate kinase: SiRe_1765.

## Deoxyribonucleotide biosynthesis, ADP/GDP/CDP/UDP => dATP/dGTP/dCTP/dUTP (module M00053, complete in this genome)
1) ADP => dADP. dADP + Thioredoxin disulfide + H2O <=> Thioredoxin + ADP (R02017, EC 1.17.4.1). Catalysed by ribonucleoside-diphosphate reductase alpha chain: SiRe_1156; ribonucleoside-diphosphate reductase beta chain: SiRe_0294.
2) dADP <=> dATP. ATP + dADP <=> ADP + dATP (R01137, EC 2.7.4.6). Catalysed by nucleoside-diphosphate kinase: SiRe_1765.
3) New starting compound: GDP => dGDP. dGDP + Thioredoxin disulfide + H2O <=> GDP + Thioredoxin (R02019, EC 1.17.4.1). Catalysed by ribonucleoside-diphosphate reductase alpha chain: SiRe_1156; ribonucleoside-diphosphate reductase beta chain: SiRe_0294.
4) dGDP <=> dGTP. ATP + dGDP <=> ADP + dGTP (R01857, EC 2.7.4.6). Catalysed by nucleoside-diphosphate kinase: SiRe_1765.
5) New starting compound: CDP => dCDP. dCDP + Thioredoxin disulfide + H2O <=> Thioredoxin + CDP (R02024, EC 1.17.4.1). Catalysed by ribonucleoside-diphosphate reductase alpha chain: SiRe_1156; ribonucleoside-diphosphate reductase beta chain: SiRe_0294.
6) dCDP => dCTP. ATP + dCDP <=> ADP + dCTP (R02326, EC 2.7.4.6). Catalysed by nucleoside-diphosphate kinase: SiRe_1765.
7) New starting compound: UDP => dUDP. dUDP + Thioredoxin disulfide + H2O <=> Thioredoxin + UDP (R02018, EC 1.17.4.1). Catalysed by ribonucleoside-diphosphate reductase alpha chain: SiRe_1156; ribonucleoside-diphosphate reductase beta chain: SiRe_0294.
8) dUDP => dUTP. ATP + dUDP <=> ADP + dUTP (R02331, EC 2.7.4.6). Catalysed by nucleoside-diphosphate kinase: SiRe_1765.

## De novo purine biosynthesis, PRPP + glutamine => IMP (module M00048, partly present)
1) 5-Phospho-alpha-D-ribose 1-diphosphate + L-Glutamine => 5-Phosphoribosylamine. 5-Phosphoribosylamine + Diphosphate + L-Glutamate <=> L-Glutamine + 5-Phospho-alpha-D-ribose 1-diphosphate + H2O (R01072, EC 2.4.2.14). Catalysed by amidophosphoribosyltransferase: SiRe_1377, SiRe_1378.
2) 5-Phosphoribosylamine => 5'-Phosphoribosylglycinamide. ATP + 5-Phosphoribosylamine + Glycine <=> ADP + Orthophosphate + 5'-Phosphoribosylglycinamide (R04144, EC 6.3.4.13). Catalysed by phosphoribosylamine---glycine ligase: SiRe_1376.
3) 5'-Phosphoribosylglycinamide => 5'-Phosphoribosyl-N-formylglycinamide. Formate + ATP + 5'-Phosphoribosylglycinamide <=> ADP + Orthophosphate + 5'-Phosphoribosyl-N-formylglycinamide (R06974, EC 6.3.1.21). Catalysed by phosphoribosylglycinamide formyltransferase 2: SiRe_1968.
4) 5'-Phosphoribosyl-N-formylglycinamide => 2-(Formamido)-N1-(5'-phosphoribosyl)acetamidine. ATP + 5'-Phosphoribosyl-N-formylglycinamide + L-Glutamine + H2O <=> ADP + Orthophosphate + 2-(Formamido)-N1-(5'-phosphoribosyl)acetamidine + L-Glutamate (R04463, EC 6.3.5.3). Catalysed by phosphoribosylformylglycinamidine synthase subunit PurS: SiRe_1381; phosphoribosylformylglycinamidine synthase subunit PurQ / glutaminase: SiRe_1380; phosphoribosylformylglycinamidine synthase subunit PurL: SiRe_1379.
5) 2-(Formamido)-N1-(5'-phosphoribosyl)acetamidine => Aminoimidazole ribotide. ATP + 2-(Formamido)-N1-(5'-phosphoribosyl)acetamidine <=> ADP + Orthophosphate + Aminoimidazole ribotide (R04208, EC 6.3.3.1). Catalysed by phosphoribosylformylglycinamidine cyclo-ligase: SiRe_1375.
6) Aminoimidazole ribotide => 5-Carboxyamino-1-(5-phospho-D-ribosyl)imidazole. ATP + Aminoimidazole ribotide + HCO3- <=> ADP + Orthophosphate + 5-Carboxyamino-1-(5-phospho-D-ribosyl)imidazole (R07404, EC 6.3.4.18). Catalysed by 5-(carboxyamino)imidazole ribonucleotide synthase: SiRe_1027.
7) 5-Carboxyamino-1-(5-phospho-D-ribosyl)imidazole <=> 1-(5-Phospho-D-ribosyl)-5-amino-4-imidazolecarboxylate (R07405, EC 5.4.99.18). Catalysed by 5-(carboxyamino)imidazole ribonucleotide mutase: SiRe_1028.
8) 1-(5-Phospho-D-ribosyl)-5-amino-4-imidazolecarboxylate <=> 1-(5'-Phosphoribosyl)-5-amino-4-(N-succinocarboxamide)-imidazole. ATP + 1-(5-Phospho-D-ribosyl)-5-amino-4-imidazolecarboxylate + L-Aspartate <=> ADP + Orthophosphate + 1-(5'-Phosphoribosyl)-5-amino-4-(N-succinocarboxamide)-imidazole (R04591, EC 6.3.2.6). Catalysed by phosphoribosylaminoimidazole-succinocarboxamide synthase: SiRe_1382.
9) 1-(5'-Phosphoribosyl)-5-amino-4-(N-succinocarboxamide)-imidazole <=> 1-(5'-Phosphoribosyl)-5-amino-4-imidazolecarboxamide. 1-(5'-Phosphoribosyl)-5-amino-4-(N-succinocarboxamide)-imidazole <=> Fumarate + 1-(5'-Phosphoribosyl)-5-amino-4-imidazolecarboxamide (R04559, EC 4.3.2.2). Catalysed by adenylosuccinate lyase: SiRe_1755.
10) 1-(5'-Phosphoribosyl)-5-amino-4-imidazolecarboxamide => 1-(5'-Phosphoribosyl)-5-formamido-4-imidazolecarboxamide. Formate + ATP + 1-(5'-Phosphoribosyl)-5-amino-4-imidazolecarboxamide <=> ADP + Orthophosphate + 1-(5'-Phosphoribosyl)-5-formamido-4-imidazolecarboxamide (R06975, EC 6.3.4.23). Catalysed by 5-formaminoimidazole-4-carboxamide-1-(beta)-D-ribofuranosyl 5'-monophosphate synthetase: SiRe_1754, SiRe_1756.
11) 1-(5'-Phosphoribosyl)-5-formamido-4-imidazolecarboxamide <=> IMP. Reaction R01127. No gene is listed for this step.

## Guanine ribonucleotide biosynthesis, IMP => GDP,GTP (module M00050, partly present)
1) IMP => Xanthosine 5'-phosphate. Reaction R01130. No gene is listed for this step.
2) Xanthosine 5'-phosphate => GMP. ATP + Xanthosine 5'-phosphate + Ammonia <=> AMP + Diphosphate + GMP (R01230, EC 6.3.5.2). Catalysed by GMP synthase (glutamine-hydrolysing): SiRe_0239, SiRe_2012. Alternatively: ATP + Xanthosine 5'-phosphate + L-Glutamine + H2O <=> AMP + Diphosphate + GMP + L-Glutamate (R01231, EC 6.3.5.2). Catalysed by GMP synthase (glutamine-hydrolysing): SiRe_0239, SiRe_2012.
3) GMP <=> GDP. Reaction R00332. No gene is listed for this step.
4) GDP <=> GTP. ATP + GDP <=> ADP + GTP (R00330, EC 2.7.4.6). Catalysed by nucleoside-diphosphate kinase: SiRe_1765.

## Further reactions
- D-Ribose 5-phosphate => 5-Phospho-alpha-D-ribose 1-diphosphate. ATP + D-Ribose 5-phosphate <=> AMP + 5-Phospho-alpha-D-ribose 1-diphosphate (R01049, EC 2.7.6.1). Catalysed by ribose-phosphate pyrophosphokinase: SiRe_1050.
- dAMP <=> dADP. ATP + dAMP <=> ADP + dADP (R01547, EC 2.7.4.3). Catalysed by adenylate kinase: SiRe_1312; adenylate kinase: SiRe_1540.
- ADP => P1,P4-Bis(5'-adenosyl)tetraphosphate. ADP + ATP <=> Orthophosphate + P1,P4-Bis(5'-adenosyl)tetraphosphate (R00126, EC 2.7.7.53). Catalysed by ATP adenylyltransferase: SiRe_1748.
- ATP => ADP. ATP + H2O <=> ADP + Orthophosphate (R00086, EC 3.6.1.15). Catalysed by nucleoside-triphosphatase: SiRe_2683.
- ATP => 3',5'-Cyclic AMP. ATP <=> 3',5'-Cyclic AMP + Diphosphate (R00089, EC 4.6.1.1). Catalysed by adenylate cyclase, class 2: SiRe_1744.
- dGTP => dGMP. dGTP + H2O <=> dGMP + Diphosphate (R01855, EC 3.6.1.-). Catalysed by XTP/dITP diphosphohydrolase: SiRe_1571.
- N6-Succino-2-amino-2'-deoxyadenylate => dZMP. N6-Succino-2-amino-2'-deoxyadenylate <=> dZMP + Fumarate (R12851, EC 4.3.2.2). Catalysed by adenylosuccinate lyase: SiRe_1755.
- dZDP => dZTP. dZDP + ATP <=> dZTP + ADP (R12853, EC 2.7.4.6). Catalysed by nucleoside-diphosphate kinase: SiRe_1765.
- Guanosine 3'-diphosphate 5'-triphosphate <=> Guanosine 3',5'-bis(diphosphate). Guanosine 3'-diphosphate 5'-triphosphate + H2O <=> Guanosine 3',5'-bis(diphosphate) + Orthophosphate (R03409, EC 3.6.1.11, 3.6.1.40). Catalysed by exopolyphosphatase / guanosine-5'-triphosphate,3'-diphosphate pyrophosphatase: SiRe_0361.
- GTP => 3',5'-Cyclic GMP. GTP <=> 3',5'-Cyclic GMP + Diphosphate (R00434, EC 4.6.1.1). Catalysed by adenylate cyclase, class 2: SiRe_1744.
- ITP => IDP. ITP + H2O <=> IDP + Orthophosphate (R00719, EC 3.6.1.73). Catalysed by inosine/xanthosine triphosphatase: SiRe_0047.
- IDP <=> ITP. ATP + IDP <=> ADP + ITP (R00722, EC 2.7.4.6). Catalysed by nucleoside-diphosphate kinase: SiRe_1765.
- ITP => IMP. ITP + H2O <=> IMP + Diphosphate (R00720, EC 3.6.1.66). Catalysed by XTP/dITP diphosphohydrolase: SiRe_1571.
- ADP-ribose => D-Ribose 5-phosphate. ADP-ribose + H2O <=> AMP + D-Ribose 5-phosphate (R01054, EC 3.6.1.13, 3.6.1.-). Catalysed by ADP-ribose diphosphatase: SiRe_2679.
- alpha-D-Ribose 1-phosphate <=> D-Ribose 5-phosphate (R01057, EC 5.4.2.2). Catalysed by phosphomannomutase / phosphoglucomutase: SiRe_1800.
- XTP => Xanthosine 5'-phosphate. XTP + H2O <=> Xanthosine 5'-phosphate + Diphosphate (R02720, EC 3.6.1.66). Catalysed by XTP/dITP diphosphohydrolase: SiRe_1571.
- dIDP <=> dITP. ATP + dIDP <=> ADP + dITP (R03530, EC 2.7.4.6). Catalysed by nucleoside-diphosphate kinase: SiRe_1765.
- dITP => 2'-Deoxyinosine 5'-phosphate. dITP + H2O <=> 2'-Deoxyinosine 5'-phosphate + Diphosphate (R03531, EC 3.6.1.66). Catalysed by XTP/dITP diphosphohydrolase: SiRe_1571.
- Sulfate => Adenylyl sulfate. ATP + Sulfate <=> Diphosphate + Adenylyl sulfate (R00529, EC 2.7.7.4). Catalysed by sulfate adenylyltransferase: SiRe_2309.
- Adenylyl sulfate => P1,P4-Bis(5'-adenosyl)tetraphosphate. Adenylyl sulfate + ATP <=> Sulfate + P1,P4-Bis(5'-adenosyl)tetraphosphate (R01618, EC 2.7.7.53). Catalysed by ATP adenylyltransferase: SiRe_1748.

## Modules complete in this genome
- Adenine ribonucleotide biosynthesis, IMP => ADP,ATP (M00049)
- Deoxyribonucleotide biosynthesis, ADP/GDP/CDP/UDP => dATP/dGTP/dCTP/dUTP (M00053)
- PRPP biosynthesis, ribose-5P => PRPP (M00005)
